Organism: Brassica rapa
Source: MapMan bin assignment (PLAZA 5.0)

Genes assigned to this bin (1):
- BraA09t36486Z

MapMan bin: Protein modification > phosphorylation > CMGC protein kinase superfamily > CDK protein kinase families > protein kinase (CDKE/CDK8)
Identifier: 18.4.3.1.5
Parent bin: Protein modification > phosphorylation > CMGC protein kinase superfamily > CDK protein kinase families
